# Base excision repair - Leptopilina boulardi
KEGG pathway lbd03410
Organism: Leptopilina boulardi (Eukaryotes > Animals > Insects > Hymenoptera)
Genes are placed on KEGG's reference pathway by orthology. The organism may not use every step.
Only part of this genome's gene assignments is listed here.
Class: Genetic Information Processing > Replication and repair

Genes
DNApol-epsilon255 (127284261): DNA polymerase epsilon subunit 1 [K02324; EC 2.7.7.7]
DNApol-epsilon58 (127280146): DNA polymerase epsilon subunit 2 [K02325; EC 2.7.7.7]
127276914: DNA polymerase epsilon subunit 3-like [K02326; EC 2.7.7.7]
Chrac-14 (127282367): DNA polymerase epsilon subunit 3-like [K02326; EC 2.7.7.7]
DNApol-delta (127290305): DNA polymerase delta subunit 1 [K02327; EC 2.7.7.7]
PolD2 (127282691): DNA polymerase delta subunit 2 [K02328]
127286347: DNA polymerase beta [K02330; EC 2.7.7.7, 4.2.99.-]
tam (127281925): DNA polymerase gamma 1 [K02332; EC 2.7.7.7]
PolE4 (127282497): DNA polymerase epsilon subunit 4 [K03506; EC 2.7.7.7]
127281408: DNA-3-methyladenine glycosylase [K03652; EC 3.2.2.21]
Ogg1 (127278426): N-glycosylase/DNA lyase [K03660; EC 3.2.2.-, 4.2.99.18]
Fen1 (127286196): flap endonuclease-1 [K04799; EC 3.1.-.-]
PCNA (127291573): proliferating cell nuclear antigen [K04802]
127287336: poly(ADP-ribose) glycohydrolase [K07759; EC 3.2.1.143]
PNKP (127277357): uncharacterized protein F21D5.5 isoform X1 [K08073; EC 3.1.3.32, 2.7.1.78]
DNAlig1 (127287359): DNA ligase 1 [K10747; EC 6.5.1.1, 6.5.1.6, 6.5.1.7]
Gnf1 (127289303): replication factor C subunit 1 [K10754]
127277199: replication factor C subunit 4 [K10755]
RfC4 (127278901): replication factor C subunit 2 [K10755]
RfC38 (127279203): replication factor C subunit 3 [K10756]
RfC3 (127282883): replication factor C subunit 5 [K10756]
Rrp1 (127288130): AP endonuclease 1 [K10771; EC 3.1.11.2]
Nthl1 (127287851): endonuclease III [K10773; EC 3.2.2.-, 4.2.99.18]
DNAlig3 (127291451): DNA ligase 3 [K10776; EC 6.5.1.1]
Smug (127283924): single-strand selective monofunctional uracil DNA glycosylase [K10800; EC 3.2.2.-]
127286621: high mobility group protein DSP1-like isoform X1 [K10802]
127291483: high mobility group protein DSP1-like [K10802]
gkt (127284680): tyrosyl-DNA phosphodiesterase 1 [K10862; EC 3.1.4.-]
Aptx (127277577): aprataxin [K10863; EC 3.6.1.70, 3.6.1.71, 3.6.1.72]
Parp1 (127282776): poly [ADP-ribose] polymerase [K24070; EC 2.4.2.30]
